Organism: Astyanax mexicanus. Proteins placed by automatic annotation (unreviewed entries).

Member: 2-methoxy-6-polyprenyl-1,4-benzoquinol methylase (EC 2.1.1.201). Genes: COQ5 (W5K2S1)
  a 2-methoxy-6-(all-trans-polyprenyl)benzene-1,4-diol + S-adenosyl-L-methionine = a 5-methoxy-2-methyl-3-(all-trans-polyprenyl)benzene-1,4-diol + S-adenosyl-L-homocysteine + H(+) [RHEA:28286]
Member: 3-demethylubiquinol 3-O-methyltransferase (EC 2.1.1.64); polyprenyldihydroxybenzoate methyltransferase (EC 2.1.1.114). Genes: COQ3 (W5KMS0)
  a 3-demethylubiquinol + S-adenosyl-L-methionine = a ubiquinol + S-adenosyl-L-homocysteine + H(+) [RHEA:44380]
  a 3-demethylubiquinone + S-adenosyl-L-methionine = a ubiquinone + S-adenosyl-L-homocysteine [RHEA:81215]
  a 3,4-dihydroxy-5-(all-trans-polyprenyl)benzoate + S-adenosyl-L-methionine = a 4-hydroxy-3-methoxy-5-(all-trans-polyprenyl)benzoate + S-adenosyl-L-homocysteine + H(+) [RHEA:44452]
Member: 4-hydroxybenzoate polyprenyltransferase (EC 2.5.1.39). Genes: COQ2 (A0A3B1KI90)
  an all-trans-polyprenyl diphosphate + 4-hydroxybenzoate = a 4-hydroxy-3-(all-trans-polyprenyl)benzoate + diphosphate [RHEA:44504]
  all-trans-decaprenyl diphosphate + 4-hydroxybenzoate = 4-hydroxy-3-(all-trans-decaprenyl)benzoate + diphosphate [RHEA:44564]
  all-trans-nonaprenyl diphosphate + 4-hydroxybenzoate = 4-hydroxy-3-(all-trans-nonaprenyl)benzoate + diphosphate [RHEA:17709]
Member: 4-hydroxybenzoate polyprenyltransferase (EC 2.5.1.39). Genes: ENSAMXG00000029286.1 (A0A3B1IDN5)
  all-trans-decaprenyl diphosphate + 4-hydroxybenzoate = 4-hydroxy-3-(all-trans-decaprenyl)benzoate + diphosphate [RHEA:44564]
  menadiol + (2E,6E,10E)-geranylgeranyl diphosphate = menaquinol-4 + diphosphate [RHEA:74083]
Member: 3-demethoxyubiquinol 3-hydroxylase (EC 1.14.99.60). Genes: COQ7 (W5KBK8)
  a 5-methoxy-2-methyl-3-(all-trans-polyprenyl)benzene-1,4-diol + AH2 + O2 = a 3-demethylubiquinol + A + H2O [RHEA:50908]
Member: 4-hydroxy-3-methoxy-5-polyprenylbenzoate decarboxylase (EC 4.1.1.130). Genes: COQ4 (W5KPK2)
  a 4-hydroxy-3-methoxy-5-(all-trans-polyprenyl)benzoate + H(+) = a 2-methoxy-6-(all-trans-polyprenyl)phenol + CO2 [RHEA:81179]
Other members. Genes: ENSAMXG00000012821.2 (W5L025), ENSAMXG00000040134.1 (A0A3B1J6Z5)

Pathway: ubiquinone biosynthesis (cofactor biosynthesis) in Astyanax mexicanus.
